Organism: Vitis vinifera

Inferred computationally, by protein orthology, from the curated rice pathway; names of forms and residue numbers follow that pathway's proteins.

Steps, following the curated links (steps without a link are placed after those that make their inputs):

Step 1: Tyrosine aminotransferase
Inputs: L-Tyr + 2OG
Outputs: L-Glu + HPP
Location: cytosol
Catalyst: Homologues of aminotransferase / tyrosine transaminase, L-tyrosine:2-oxoglutarate transaminase activity (EC 2.6.1.5)
Where:
  L-Tyr = L-tyrosine zwitterion
  2OG = 2-oxoglutarate(2-)
  L-Glu = L-glutamate(1-)
  HPP = 3-(4-hydroxyphenyl)pyruvate
  Homologues of aminotransferase / tyrosine transaminase = any of Vitvi12g02300, Vitvi12g04064, Vitvi12g00270, Vitvi19g00186, Vitvi12g00272
Followed by: step 2

Step 2: Conversion of HPP to HGTA
Inputs: HPP + O2
Outputs: CO2 + HGTA
Location: cytosol
Catalyst: Homologues of 4-hydroxylphenyl pyruvate dehydrogenase/glyoxalase family protein, 4-hydroxyphenylpyruvate dioxygenase activity (EC 1.13.11.27)
Where:
  HGTA = homogentisate
  Homologues of 4-hydroxylphenyl pyruvate dehydrogenase/glyoxalase family protein = any of Vitvi02g00763, Vitvi12g00071
Followed by: step 3

Step 3: Homogentisate 1,2-dioxygenase
Inputs: O2 + HGTA
Outputs: 4MAA
Location: cytosol
Catalyst: Vitvi19g00150, homogentisate 1,2-dioxygenase activity (EC 1.13.11.5)
Where:
  4MAA = 4-maleylacetoacetate
Followed by: step 4

Step 4: Maleylacetoacetate isomerase
Inputs: 4MAA
Outputs: 4FAA
Location: cytosol
Catalyst: Homologues of glutathione S-transferase / maleylacetoacetate isomerase, maleylacetoacetate isomerase activity (EC 5.2.1.2)
Where:
  4FAA = 4-fumarylacetoacetate(2-)
  Homologues of glutathione S-transferase / maleylacetoacetate isomerase = any of Vitvi12g02159, Vitvi12g02758
Followed by: step 5

Step 5: Fumarylacetoacetase
Inputs: H2O + 4FAA
Outputs: fumarate + ACA
Location: mitochondrion
Catalyst: fumarylacetoacetase, fumarylacetoacetase activity (EC 3.7.1.2)
Where:
  fumarate = fumaric acid
  ACA = acetoacetic acid
  fumarylacetoacetase = any of Vitvi05g00035, Homologues of fumarylacetoacetase
  Homologues of fumarylacetoacetase = any of Vitvi10g00177, Vitvi10g04077

Step 6: Tyrosine aminotransferase
Inputs: L-Tyr [plastid] + 2OG [plastid stroma]
Outputs: L-Glu [plastid stroma] + p-hydroxyphenylpyruvate [plastid]
Catalyst: Homologues of transaminase / tyrosine transaminase [plastid], L-tyrosine:2-oxoglutarate transaminase activity (EC 2.6.1.5)
Where:
  p-hydroxyphenylpyruvate = 4-hydroxyphenylpyruvic acid
  Homologues of transaminase / tyrosine transaminase = any of Vitvi07g01783, Vitvi18g00362

Participating genes (15): Vitvi02g00763, Vitvi05g00035, Vitvi07g01783, Vitvi10g00177, Vitvi10g04077, Vitvi12g00071, Vitvi12g00270, Vitvi12g00272, Vitvi12g02159, Vitvi12g02300, Vitvi12g02758, Vitvi12g04064, Vitvi18g00362, Vitvi19g00150, Vitvi19g00186

Pathway: tyrosine degradation I
Plant Reactome R-VVN-1119506

Parent pathway: Amino acid catabolism